Arginine and proline metabolism - Thalassospira marina
KEGG pathway thac00330
Organism: Thalassospira marina (Prokaryotes > Bacteria > Alphaproteobacteria > Thalassospira)
Derived from the reference map by orthology, which does not show that the pathway is active here.
Class: Metabolism > Amino acid metabolism

## Proline biosynthesis, glutamate => proline (module M00015, complete in this genome)
Step 1: L-Glutamate => L-Glutamyl 5-phosphate. ATP + L-Glutamate <=> ADP + L-Glutamyl 5-phosphate (R00239, EC 2.7.2.11). Catalysed by glutamate 5-kinase: CSC3H3_15705.
Step 2: L-Glutamyl 5-phosphate => L-Glutamate 5-semialdehyde. L-Glutamate 5-semialdehyde + Orthophosphate + NADP+ <=> L-Glutamyl 5-phosphate + NADPH + H+ (R03313, EC 1.2.1.41). Catalysed by glutamate-5-semialdehyde dehydrogenase: CSC3H3_02290.
Step 3: L-Glutamate 5-semialdehyde <=> (S)-1-Pyrroline-5-carboxylate. L-Glutamate 5-semialdehyde <=> (S)-1-Pyrroline-5-carboxylate + H2O (R03314). Non-enzymatic.
Step 4: (S)-1-Pyrroline-5-carboxylate <=> L-Proline. L-Proline + NADP+ <=> (S)-1-Pyrroline-5-carboxylate + NADPH + H+ (R01251, EC 1.5.1.2). Catalysed by pyrroline-5-carboxylate reductase: CSC3H3_15545.

## Proline degradation, proline => glutamate (module M00970, complete in this genome)
Step 1: L-Proline => (S)-1-Pyrroline-5-carboxylate. L-Proline + Quinone <=> (S)-1-Pyrroline-5-carboxylate + Hydroquinone (R01253, EC 1.5.5.2). Catalysed by RHH-type transcriptional regulator, proline utilization regulon repressor / proline dehydrogenase / delta 1-pyrroline-5-carboxylate dehydrogenase: putA (CSC3H3_11690).
Step 2: (S)-1-Pyrroline-5-carboxylate <=> L-Glutamate 5-semialdehyde. L-Glutamate 5-semialdehyde <=> (S)-1-Pyrroline-5-carboxylate + H2O (R03314). Non-enzymatic.
Step 3: L-Glutamate 5-semialdehyde => L-Glutamate. L-Glutamate 5-semialdehyde + NADP+ + H2O <=> L-Glutamate + NADPH + H+ (R13148, EC 1.2.1.88). Catalysed by RHH-type transcriptional regulator, proline utilization regulon repressor / proline dehydrogenase / delta 1-pyrroline-5-carboxylate dehydrogenase: putA.

## Arginine succinyltransferase pathway, arginine => glutamate (module M00879, partly present)
Step 1: L-Arginine => N2-Succinyl-L-arginine. Succinyl-CoA + L-Arginine <=> CoA + N2-Succinyl-L-arginine (R00832, EC 2.3.1.109). Catalysed by arginine N-succinyltransferase: CSC3H3_12300.
Step 2: N2-Succinyl-L-arginine => N2-Succinyl-L-ornithine. N2-Succinyl-L-arginine + 2 H2O <=> N2-Succinyl-L-ornithine + CO2 + 2 Ammonia (R04189, EC 3.5.3.23). Catalysed by succinylarginine dihydrolase: astB (CSC3H3_12310).
Step 3: N2-Succinyl-L-ornithine => N-Succinyl-L-glutamate 5-semialdehyde. Reaction R04217. No gene is listed for this step.
Step 4: N-Succinyl-L-glutamate 5-semialdehyde => N-Succinyl-L-glutamate. N-Succinyl-L-glutamate 5-semialdehyde + NAD+ + H2O <=> N-Succinyl-L-glutamate + NADH + H+ (R05049, EC 1.2.1.71). Catalysed by succinylglutamic semialdehyde dehydrogenase: astD (CSC3H3_12305).
Step 5: N-Succinyl-L-glutamate => L-Glutamate. Reaction R00411. No gene is listed for this step.

## Further reactions
- Agmatine => Putrescine. Agmatine + H2O <=> Putrescine + Urea (R01157, EC 3.5.3.11). Catalysed by agmatinase: speB (CSC3H3_10520), CSC3H3_14305.
- N4-Acetylaminobutanal => 4-Acetamidobutanoate. N4-Acetylaminobutanal + NAD+ + H2O <=> 4-Acetamidobutanoate + NADH + H+ (R05050, EC 1.2.1.3). Catalysed by aldehyde dehydrogenase (NAD+): CSC3H3_09855, CSC3H3_16215, CSC3H3_16395.
- gamma-L-Glutamylputrescine => gamma-Glutamyl-gamma-aminobutyraldehyde. gamma-L-Glutamylputrescine + H2O + Oxygen <=> gamma-Glutamyl-gamma-aminobutyraldehyde + Ammonia + Hydrogen peroxide (R07415, EC 1.4.3.-). Catalysed by gamma-glutamylputrescine oxidase: CSC3H3_10560.
- (S)-1-Pyrroline-5-carboxylate <=> L-Proline. L-Proline + NAD+ <=> (S)-1-Pyrroline-5-carboxylate + NADH + H+ (R01248, EC 1.5.1.2). Catalysed by pyrroline-5-carboxylate reductase: CSC3H3_15545.
- L-Ornithine => Putrescine. L-Ornithine <=> Putrescine + CO2 (R00670, EC 4.1.1.17). Catalysed by ornithine decarboxylase: CSC3H3_09850, CSC3H3_22185.
- Octopine => L-Arginine. Octopine + H2O + Acceptor <=> L-Arginine + Pyruvate + Reduced acceptor (R12707). Catalysed by octopine oxidase subunit A: CSC3H3_23735; octopine oxidase subunit B: CSC3H3_23745.
- 4-Guanidinobutanal => 4-Guanidinobutanoate. 4-Guanidinobutanal + NAD+ + H2O <=> 4-Guanidinobutanoate + NADH + H+ (R03177, EC 1.2.1.54). Catalysed by 4-guanidinobutyraldehyde dehydrogenase / NAD-dependent aldehyde dehydrogenase: CSC3H3_10525.
- 4-Aminobutyraldehyde => 4-Aminobutanoate. 4-Aminobutyraldehyde + NADP+ + H2O <=> 4-Aminobutanoate + NADPH + H+ (R01986, EC 1.2.1.3). Catalysed by aldehyde dehydrogenase (NAD+): CSC3H3_09855, CSC3H3_16215, CSC3H3_16395.
- 4-Aminobutyraldehyde => 4-Aminobutanoate. 4-Aminobutyraldehyde + NAD+ + H2O <=> 4-Aminobutanoate + NADH + H+ (R02549, EC 1.2.1.3, 1.2.1.-). Catalysed by aldehyde dehydrogenase (NAD+): CSC3H3_09855, CSC3H3_16215, CSC3H3_16395; 4-guanidinobutyraldehyde dehydrogenase / NAD-dependent aldehyde dehydrogenase: CSC3H3_10525.
- Putrescine => 4-Aminobutyraldehyde. Putrescine + Pyruvate <=> 4-Aminobutyraldehyde + L-Alanine (R08714, EC 2.6.1.113). Catalysed by putrescine---pyruvate transaminase: CSC3H3_10540.
- Carboxyspermidine => Spermidine. Carboxyspermidine <=> Spermidine + CO2 (R09081, EC 4.1.1.96). Catalysed by carboxynorspermidine decarboxylase: CSC3H3_02750.
- L-Glutamate 5-semialdehyde => L-Glutamate. L-Glutamate 5-semialdehyde + NAD+ + H2O <=> L-Glutamate + NADH + H+ (R00245, EC 1.2.1.88). Catalysed by RHH-type transcriptional regulator, proline utilization regulon repressor / proline dehydrogenase / delta 1-pyrroline-5-carboxylate dehydrogenase: putA.
- (S)-1-Pyrroline-5-carboxylate => L-Glutamate. (S)-1-Pyrroline-5-carboxylate + NAD+ + 2 H2O <=> L-Glutamate + NADH + H+ (R00707, EC 1.2.1.88). Catalysed by RHH-type transcriptional regulator, proline utilization regulon repressor / proline dehydrogenase / delta 1-pyrroline-5-carboxylate dehydrogenase: putA.
- L-1-Pyrroline-3-hydroxy-5-carboxylate => Hydroxyproline. Hydroxyproline + NAD+ <=> L-1-Pyrroline-3-hydroxy-5-carboxylate + NADH + H+ (R03291, EC 1.5.1.2). Catalysed by pyrroline-5-carboxylate reductase: CSC3H3_15545.
- L-1-Pyrroline-3-hydroxy-5-carboxylate => Hydroxyproline. Hydroxyproline + NADP+ <=> L-1-Pyrroline-3-hydroxy-5-carboxylate + NADPH + H+ (R03293, EC 1.5.1.2). Catalysed by pyrroline-5-carboxylate reductase: CSC3H3_15545.
- L-4-Hydroxyglutamate semialdehyde => L-erythro-4-Hydroxyglutamate. L-erythro-4-Hydroxyglutamate + NADH + H+ <=> L-4-Hydroxyglutamate semialdehyde + NAD+ + H2O (R05051, EC 1.2.1.88). Catalysed by RHH-type transcriptional regulator, proline utilization regulon repressor / proline dehydrogenase / delta 1-pyrroline-5-carboxylate dehydrogenase: putA.
- L-erythro-4-Hydroxyglutamate => (4R)-4-Hydroxy-2-oxoglutarate. L-erythro-4-Hydroxyglutamate + 2-Oxoglutarate <=> (4R)-4-Hydroxy-2-oxoglutarate + L-Glutamate (R05052, EC 2.6.1.1). Catalysed by aspartate aminotransferase: CSC3H3_15435.
- L-erythro-4-Hydroxyglutamate => (4R)-4-Hydroxy-2-oxoglutarate. D-Aspartate + (4R)-4-Hydroxy-2-oxoglutarate <=> Oxaloacetate + L-erythro-4-Hydroxyglutamate (R05053, EC 2.6.1.21). Catalysed by D-alanine transaminase: CSC3H3_04905, CSC3H3_09615.
- L-1-Pyrroline-3-hydroxy-5-carboxylate => L-erythro-4-Hydroxyglutamate. L-1-Pyrroline-3-hydroxy-5-carboxylate + NAD+ + 2 H2O <=> L-erythro-4-Hydroxyglutamate + NADH + H+ (R04444, EC 1.2.1.88). Catalysed by RHH-type transcriptional regulator, proline utilization regulon repressor / proline dehydrogenase / delta 1-pyrroline-5-carboxylate dehydrogenase: putA.
- L-1-Pyrroline-3-hydroxy-5-carboxylate => L-erythro-4-Hydroxyglutamate. L-1-Pyrroline-3-hydroxy-5-carboxylate + NADP+ + 2 H2O <=> L-erythro-4-Hydroxyglutamate + NADPH + H+ (R04445, EC 1.2.1.88). Catalysed by RHH-type transcriptional regulator, proline utilization regulon repressor / proline dehydrogenase / delta 1-pyrroline-5-carboxylate dehydrogenase: putA.
- L-Proline <=> D-Proline (R01255, EC 5.1.1.4). Catalysed by proline racemase: CSC3H3_22480.
- Peptide => L-Proline. Peptide + H2O <=> L-Proline + Peptide (R00135, EC 3.4.11.5). Catalysed by proline iminopeptidase: pip (CSC3H3_16135).
- Carboxynorspermidine => Norspermidine. Carboxynorspermidine <=> Norspermidine + CO2 (R09082, EC 4.1.1.96). Catalysed by carboxynorspermidine decarboxylase: CSC3H3_02750.

## Compounds on the reference map, across all species
Peptide; S-Adenosyl-L-methionine; Pyruvate; L-Glutamate; Glyoxylate; L-Arginine; L-Ornithine; Urea; Putrescine; L-Proline; Agmatine; Sarcosine; p-Coumaroyl-CoA; Creatine; Spermidine; 4-Aminobutanoate; Feruloyl-CoA; 5-Aminopentanoate; N-Carbamoylputrescine; L-Aspartate 4-semialdehyde; Nitric oxide; 4-Aminobutyraldehyde; Guanidinoacetate; Spermine; D-Proline; Creatinine; Homocarnosine; 1,3-Diaminopropane; 4-Guanidinobutanoate; N-Carbamoylsarcosine; 5-Amino-2-oxopentanoic acid; S-Adenosylmethioninamine; Hydroxyproline; L-Glutamate 5-semialdehyde; N-Acetyl-L-glutamate 5-semialdehyde; Nopaline; Phosphocreatine; N-Methylhydantoin; 4-Guanidinobutanal; N-Acetylputrescine; 4-Acetamidobutanoate; 4-Guanidinobutanamide; Phosphoguanidinoacetate; L-Glutamyl 5-phosphate; N2-Succinyl-L-arginine; Norspermidine; N2-Succinyl-L-ornithine; 1-Pyrroline-2-carboxylate; 5-Guanidino-2-oxopentanoate; (S)-1-Pyrroline-5-carboxylate; Octopine; L-1-Pyrroline-3-hydroxy-5-carboxylate; trans-3-Hydroxy-L-proline; N-Succinyl-L-glutamate; N-Succinyl-L-glutamate 5-semialdehyde; N(omega)-Hydroxyarginine; N4-Acetylaminobutanal; L-4-Hydroxyglutamate semialdehyde; L-Arginine phosphate; (4R)-4-Hydroxy-2-oxoglutarate; L-erythro-4-Hydroxyglutamate; Feruloylputrescine; gamma-L-Glutamylputrescine; gamma-Glutamyl-gamma-aminobutyraldehyde; 4-(L-gamma-Glutamylamino)butanoate; Carboxyspermidine; Carboxynorspermidine; p-Coumaroylputrescine; cis-3-Hydroxy-L-proline; N1-(3-Aminopropyl)agmatine; N1-[(S)-3-amino-3-carboxypropyl]agmatine

## Modules complete in this genome
- Proline biosynthesis, glutamate => proline (M00015)
- Proline degradation, proline => glutamate (M00970)

## Related pathways
- Citrate cycle (TCA cycle); Arginine biosynthesis; Alanine, aspartate and glutamate metabolism; Glycine, serine and threonine metabolism; Cysteine and methionine metabolism; Lysine degradation; beta-Alanine metabolism; D-Amino acid metabolism; Glutathione metabolism; Glyoxylate and dicarboxylate metabolism; Butanoate metabolism; Pantothenate and CoA biosynthesis
